MapMan bin: Cellular respiration > oxidative phosphorylation > NADH dehydrogenase complex > non-core modules > beta subcomplex > component NDUFB4
Species: Oryza sativa ssp. japonica
Database: MapMan bin assignment (PLAZA 5.0)
Identifier: 2.4.1.4.2.4
Parent bin: Cellular respiration > oxidative phosphorylation > NADH dehydrogenase complex > non-core modules > beta subcomplex

Genes assigned to this bin (2):
- LOC4324435 (uncharacterized LOC4324435)
- LOC4324629 (uncharacterized LOC4324629)
